Pathway: Terpenoid backbone biosynthesis - Bombus fervidus (golden northern bumble bee)
KEGG pathway bfer00900
Organism: Bombus fervidus (golden northern bumble bee)
The steps and any description are KEGG's general ones. This genome's genes are matched to them by orthology.
Only part of this genome's gene assignments is listed here.
Class: Metabolism > Metabolism of terpenoids and polyketides

Reactions
* Dimethylallyl diphosphate + Isopentenyl diphosphate => Geranyl diphosphate. Dimethylallyl diphosphate + Isopentenyl diphosphate <=> Diphosphate + Geranyl diphosphate (R01658, EC 2.5.1.1). Catalysed by geranylgeranyl diphosphate synthase, type III: Qm (139998161).
* Geranyl diphosphate + Isopentenyl diphosphate => trans,trans-Farnesyl diphosphate. Geranyl diphosphate + Isopentenyl diphosphate <=> Diphosphate + trans,trans-Farnesyl diphosphate (R02003, EC 2.5.1.10). Catalysed by geranylgeranyl diphosphate synthase, type III: Qm.
* trans,trans-Farnesyl diphosphate + Isopentenyl diphosphate => Geranylgeranyl diphosphate. trans,trans-Farnesyl diphosphate + Isopentenyl diphosphate <=> Diphosphate + Geranylgeranyl diphosphate (R02061, EC 2.5.1.29). Catalysed by geranylgeranyl diphosphate synthase, type III: Qm.
* trans,trans-Farnesyl diphosphate => S-Farnesyl protein. trans,trans-Farnesyl diphosphate + Protein-cysteine <=> S-Farnesyl protein + Diphosphate (R09844, EC 2.5.1.58). Catalysed by protein farnesyltransferase/geranylgeranyltransferase type-1 subunit alpha: Fnta (139987913).
